MapMan bin: Polyamine metabolism > polyamine degradation > FAD-dependent polyamine oxidase activities > cytosolic polyamine oxidase (PAO1)
Species: Arabidopsis thaliana
Database: MapMan bin assignment (PLAZA 5.0)
Identifier: 8.5.2.1
Parent bin: Polyamine metabolism > polyamine degradation > FAD-dependent polyamine oxidase activities

Genes assigned to this bin (1):
- PAO1 (polyamine oxidase 1)
